Organism: Flavobacterium degerlachei. Proteins placed by automatic annotation (unreviewed entries).

Other members. Genes: SAMN05444338_104234 (A0A1H2W7A4)

Pathway: purine nucleoside salvage (purine metabolism) in Flavobacterium degerlachei.
